EMBL GEMs Corynebacterium bovis DSM 20582 CIP 54 80: Citric Acid Cycle
Organism: Corynebacterium bovis DSM 20582 CIP 54 80
11 reactions and 9 genes.
The model file names no subsystems; reactions are grouped by the subsystem or pathway that their identifiers have in BiGG, VMH, KEGG or MetaCyc, so a group may be only a fragment of its pathway.

- CoA + S Succinyldihydrolipoamide => Succinyl-CoA + Dihydrolipoamide in the cytosol. Oxoglutarate dehydrogenase (dihydrolipoamide S-succinyltransferase) (EC 2.3.1.61), encoded by WP_029157862.1.
- Fumarate + H2O <=> L-Malate in the cytosol. Fumarase (EC 4.2.1.2), encoded by WP_010267679.1.
- L-Malate + NAD+ <=> H+ + NADH + Oxaloacetate in the cytosol. Malate dehydrogenase (EC 1.1.1.37), encoded by CXF46_RS05045 or WP_083826044.1.
- Acetyl-CoA + H2O + Oxaloacetate => Citrate + CoA + H+ in the cytosol. Citrate synthase (EC 2.3.3.3), encoded by CXF46_RS04375.
- Citrate <=> Isocitrate in the cytosol. Aconitase (EC 4.2.1.3), encoded by CXF46_RS07050.
- Cis-Aconitate + H2O <=> Isocitrate in the cytosol. Aconitase (half-reaction B, Isocitrate hydro-lyase) (EC 4.2.1.3), no gene assigned.
- Isocitrate + NADP+ <=> 2-Oxoglutarate + CO2 + NADPH in the cytosol. Isocitrate dehydrogenase (NADP) (EC 1.1.1.42), encoded by CXF46_RS02815.
- 2-Oxoglutarate + H+ => CO2 + Succinic semialdehyde in the cytosol. 2 oxoglutarate decarboxylase (EC 4.1.1.71), encoded by WP_010264900.1.
- Citrate <=> Cis-Aconitate + H2O in the cytosol. Aconitase (half-reaction A, Citrate hydro-lyase) (EC 4.2.1.3), no gene assigned.
- L-Malate + Ubiquinone-8 => Oxaloacetate + Ubiquinol-8 in the cytosol. Malate dehydrogenase (ubiquinone 8 as acceptor), encoded by mqo.
- L-Malate + Menaquinone 8 => Menaquinol 8 + Oxaloacetate in the cytosol. Malate dehydrogenase (menaquinone 8 as acceptor), encoded by mqo.